Organism: Pyrenophora teres f. teres 0-1. Proteins placed by automatic annotation (unreviewed entries).

Member: adenylyl-sulfate kinase (EC 2.7.1.25); sulfate adenylyltransferase (EC 2.7.7.4). Genes: MET3 (PTT_14204, E3RXP8)
  adenosine 5'-phosphosulfate + ATP = 3'-phosphoadenylyl sulfate + ADP + H(+) [RHEA:24152]
  sulfate + ATP + H(+) = adenosine 5'-phosphosulfate + diphosphate [RHEA:18133]

Pathway: sulfate assimilation (sulfur metabolism) in Pyrenophora teres f. teres 0-1.
